Heme biosynthesis in Hungatella hathewayi DSM 13479

Genome GCF_025149285.1 (Clostridia); 7 of 14 orthologous groups present.

- GlnS, Glutamyl-tRNA synthetase (COG0008; EC 6.1.1.17): NQ487_RS07705 (WP_006772197.1, 565 aa), NQ487_RS20710 (WP_039892140.1, 484 aa)
- HemC, Porphobilinogen deaminase (COG0181; EC 2.5.1.61): NQ487_RS22490 (WP_118076761.1, 311 aa)
- HemD, Uroporphyrinogen-III synthase (COG1587; EC 4.2.1.75): NQ487_RS22485 (WP_006773797.1, 504 aa)
- HemE, Uroporphyrinogen-III decarboxylase (COG0407; EC 4.1.1.37): NQ487_RS03185 (WP_006772384.1, 323 aa), NQ487_RS23900 (WP_171038694.1, 325 aa)
- HemN, Coproporphyrinogen III oxidase, SAM-dependent (COG0635; EC 1.3.98.3): NQ487_RS06855 (WP_022030919.1, 405 aa), NQ487_RS25210 (WP_006775279.1, 485 aa)
- FldA, Protoporphyrinogen IX dehydrogenase (menaquionone) (COG0716; EC 1.3.5.3): NQ487_RS08520 (WP_006774824.1, 167 aa), NQ487_RS09860 (WP_039892749.1, 240 aa), NQ487_RS09950 (WP_039892892.1, 159 aa), NQ487_RS12210 (WP_006774084.1, 143 aa), NQ487_RS13610 (WP_118041700.1, 253 aa), NQ487_RS21085 (WP_006775343.1, 140 aa), NQ487_RS22480 (WP_022030714.1, 171 aa), NQ487_RS23030 (WP_006772482.1, 141 aa)
- CysG2, Siroheme synthase (precorrin-2 oxidase/ferrochelatase domain) (COG1648; EC 1.3.1.76): NQ487_RS22495 (WP_006773794.1, 216 aa)
Not found in this genome: HemA (COG0373), HemL (COG0001), HemB (COG0113), HemF (COG0408), HemY (COG1232), HemJ (COG1981), HemH (COG0276)
